# Mismatch repair - Peterkaempfera podocarpi
KEGG pathway ppod03430
Organism: Peterkaempfera podocarpi (Prokaryotes > Bacteria > Actinomycetota > Peterkaempfera)
Derived from the reference map by orthology, which does not show that the pathway is active here.
Only part of this genome's gene assignments is listed here.
Class: Genetic Information Processing > Replication and repair

Genes:
- ligA (AB0761_13875): DNA ligase (NAD+) [K01972; EC 6.5.1.2]
- dnaE (AB0761_29135): DNA polymerase III subunit alpha [K02337; EC 2.7.7.7]
- dnaN (AB0761_18630): DNA polymerase III subunit beta [K02338; EC 2.7.7.7]
- dnaN (AB0761_19555): DNA polymerase III subunit beta [K02338; EC 2.7.7.7]
- holA (AB0761_25585): DNA polymerase III subunit delta [K02340; EC 2.7.7.7]
- xseA (AB0761_15605): exodeoxyribonuclease VII large subunit [K03601; EC 3.1.11.6]
- pcrA (AB0761_22530): DNA helicase PcrA [K03657; EC 5.6.2.4]
